Polypeptide chain elongation in Terriglobus albidus

Class: Protein biosynthesis. Proteins placed by automatic annotation (unreviewed entries).

Other members. Genes: efp (FTW19_07300, A0A5B9E707)
